One subsystem of AGORA2 Acinetobacter guillouiae KCTC 23200, a genome-scale metabolic model of Acinetobacter guillouiae KCTC 23200, version 2.01: 7 reactions and 14 genes.

reaction | equation | compartment | EC | gene rule | PMID
Sulfate adenyltransferase | ATP + GTP + H2O + sulfate => 5-adenylyl sulfate(2-) + GDP + phosphate + Diphosphate | cytosol | 2.7.7.4 | TR14_RS01420 and TR14_RS01415 | -
AMP,sulfite:(FAD) oxidoreductase | AMP + FAD + 2 H+ + Sulfite <=> 5-adenylyl sulfate(2-) + FADH2 | cytosol | 1.8.99.2 | - | -
sulfite reductase (NADPH2) | 3 H2O + Hydrogen sulfide + 3 NADP+ <=> 5 H+ + 3 NADPH + Sulfite | cytosol | 1.8.2.2 | TR14_RS09855 and unknown gene | -
Taurine dioxygenase | 2-Oxoglutarate + O2 + Taurine => Aminoacetaldehyde + CO2 + H+ + Sulfite + Succinate | cytosol | 1.14.11.17 | TR14_RS20050 | -
FMN-dependent monooxygenase taurine | Reduced FMN + O2 + Taurine => Aminoacetaldehyde + FMN + H2O + H+ + Sulfite | cytosol | - | TR14_RS07035 or TR14_RS06955 or TR14_RS13380 or TR14_RS07090 or TR14_RS06990 | -
AMP,sulfite:thioredoxin-disulfide oxidoreductase(adenosine-5-phosphosulfate-forming) | H2O + Phosphoadenosine phosphosulfate + Reduced thioredoxin => AMP + 2 H+ + phosphate + Sulfite + Oxidized thioredoxin | cytosol | 1.8.4.10 | TR14_RS06785 and TR14_RS06785 | -
Thioredoxin reductase (EC 1.8.1.9) | H+ + NADPH + Oxidized thioredoxin <=> NADP+ + Reduced thioredoxin | cytosol | 1.8.1.9 | TR14_RS03780 or TR14_RS22005 or TR14_RS21395 or TR14_RS00270 | -

Genes: TR14_RS06785, TR14_RS01420, TR14_RS01415, TR14_RS09855, TR14_RS20050, TR14_RS07035, TR14_RS06955, TR14_RS13380, TR14_RS07090, TR14_RS06990, TR14_RS03780, TR14_RS22005, TR14_RS21395, TR14_RS00270

Subsystem: Sulfur metabolism